Hydrogen sulfide biosynthesis in Natronoglycomyces albus

Class: Sulfur metabolism. Proteins placed by automatic annotation (unreviewed entries).

Sub-pathway: sulfite from sulfate
Step 2 of 3: adenylyl-sulfate kinase (EC 2.7.1.25). Genes: cysC (JQS30_12495, A0A895XNF7)
  adenosine 5'-phosphosulfate + ATP = 3'-phosphoadenylyl sulfate + ADP + H(+) [RHEA:24152]
